Glyoxylate cycle in Nocardiopsis dassonvillei subsp. dassonvillei DSM 43111

Class: Carbohydrate metabolism. Proteins placed by automatic annotation (unreviewed entries).

Sub-pathway: (S)-malate from isocitrate
Step 2 of 2: malate synthase (EC 2.3.3.9). Genes: Ndas_0683 (D7AYE3)
  glyoxylate + acetyl-CoA + H2O = (S)-malate + CoA + H(+) [RHEA:18181]
